Siroheme biosynthesis in Kribbella shirazensis

Class: Porphyrin-containing compound metabolism. Proteins placed by automatic annotation (unreviewed entries).

Sub-pathway: sirohydrochlorin from precorrin-2
Step 1 of 1: precorrin-2 dehydrogenase (EC 1.3.1.76). Genes: BJY22_005731 (A0A7X5VFC3)
  precorrin-2 + NAD(+) = sirohydrochlorin + NADH + 2 H(+) [RHEA:15613]
